Organism: Brassica rapa
Source: MapMan bin assignment (PLAZA 5.0)

Regulator (3):
BraA01t02260Z BraA03t14330Z BraA06t27600Z

MapMan bin: Cell cycle organisation > mitosis and meiosis > meiotic recombination > meiotic exit
Identifier: 13.3.5.6
Parent bin: Cell cycle organisation > mitosis and meiosis > meiotic recombination
Child terms with annotated genes: Cell cycle organisation > mitosis and meiosis > meiotic recombination > meiotic exit > meiotic exit regulator (MS5/TDM1) (3)
